Protein glycosylation in Pseudoflavonifractor capillosus ATCC 29799

Class: Protein modification. Proteins placed by automatic annotation (unreviewed entries).

Other members. Genes: BACCAP_02787 (A6NX42)
